Organism: Solanum tuberosum
Source: MapMan bin assignment (Mercator4 v7, UniTato)

NPSN-group component *(NPSN11/12/13) (2):
Soltu.DM.08G023450 Soltu.DM.12G001980

VTI-group component *(VTI11/12/++) (2):
Soltu.DM.03G029890 Soltu.DM.05G000130

Membrin-group component *(MEM11/12) (2):
Soltu.DM.05G017590, Soltu.DM.07G015740

GOS-group component *(GOS11/12) (2):
Soltu.DM.01G031670, Soltu.DM.06G019640

Sec20-group component *(Sec20) (1):
Soltu.DM.09G027580

MapMan bin: Vesicle trafficking > vesicle target membrane fusion > SNARE membrane fusion complexes > Qb-type SNARE components
Identifier: 22.8.1.2
Parent bin: Vesicle trafficking > vesicle target membrane fusion > SNARE membrane fusion complexes
Child terms with annotated genes: Vesicle trafficking > vesicle target membrane fusion > SNARE membrane fusion complexes > Qb-type SNARE components > NPSN-group component *(NPSN11/12/13) (2); Vesicle trafficking > vesicle target membrane fusion > SNARE membrane fusion complexes > Qb-type SNARE components > VTI-group component *(VTI11/12/++) (2); Vesicle trafficking > vesicle target membrane fusion > SNARE membrane fusion complexes > Qb-type SNARE components > Membrin-group component *(MEM11/12) (2); Vesicle trafficking > vesicle target membrane fusion > SNARE membrane fusion complexes > Qb-type SNARE components > GOS-group component *(GOS11/12) (2); Vesicle trafficking > vesicle target membrane fusion > SNARE membrane fusion complexes > Qb-type SNARE components > Sec20-group component *(Sec20) (1)
